Phosphatidylethanolamine biosynthesis in Leishmania panamensis

Class: Phospholipid metabolism. Proteins placed by automatic annotation (unreviewed entries).

Sub-pathway: phosphatidylethanolamine from ethanolamine
Step 2 of 3: ethanolamine-phosphate cytidylyltransferase (EC 2.7.7.14). Genes: LPMP_320950 (A0A088SGP4)
  phosphoethanolamine + CTP + H(+) = CDP-ethanolamine + diphosphate [RHEA:24592]

Not placed at a step:
Other members. Genes: LPMP_181290 (A0A088RN97), LPMP_344450 (A0A088S1H6)
